Pathway: Pantothenate and CoA biosynthesis - Rhizobium tropici
KEGG pathway rtr00770
Organism: Rhizobium tropici (Prokaryotes > Bacteria > Alphaproteobacteria > Rhizobium)
The steps and any description are KEGG's general ones. This genome's genes are matched to them by orthology.
Class: Metabolism > Metabolism of cofactors and vitamins

Coenzyme A biosynthesis, pantothenate => CoA (module M00120, complete in this genome):
1. Pantothenate => D-4'-Phosphopantothenate. ATP + Pantothenate <=> ADP + D-4'-Phosphopantothenate (R03018, EC 2.7.1.33). Catalysed by type I pantothenate kinase: coaA (RTCIAT899_CH00220).
2. D-4'-Phosphopantothenate => (R)-4'-Phosphopantothenoyl-L-cysteine. CTP + D-4'-Phosphopantothenate + L-Cysteine <=> CMP + Diphosphate + (R)-4'-Phosphopantothenoyl-L-cysteine (R04231, EC 6.3.2.5). Catalysed by phosphopantothenoylcysteine decarboxylase / phosphopantothenate---cysteine ligase: coaBC (RTCIAT899_CH02100).
3. (R)-4'-Phosphopantothenoyl-L-cysteine => Pantetheine 4'-phosphate. (R)-4'-Phosphopantothenoyl-L-cysteine <=> Pantetheine 4'-phosphate + CO2 (R03269, EC 4.1.1.36). Catalysed by phosphopantothenoylcysteine decarboxylase / phosphopantothenate---cysteine ligase: coaBC.
4. Pantetheine 4'-phosphate <=> Dephospho-CoA. ATP + Pantetheine 4'-phosphate <=> Diphosphate + Dephospho-CoA (R03035, EC 2.7.7.3). Catalysed by pantetheine-phosphate adenylyltransferase: coaD (RTCIAT899_CH08990).
5. Dephospho-CoA => CoA. ATP + Dephospho-CoA <=> ADP + CoA (R00130, EC 2.7.1.24). Catalysed by dephospho-CoA kinase: coaE (RTCIAT899_CH00020).

Pyrimidine degradation, uracil => beta-alanine, thymine => 3-aminoisobutanoate (module M00046, complete in this genome):
1. Uracil <=> 5,6-Dihydrouracil. 5,6-Dihydrouracil + NAD+ <=> Uracil + NADH + H+ (R00977, EC 1.3.1.1). Catalysed by dihydropyrimidine dehydrogenase (NAD+) subunit PreT: RTCIAT899_CH13735; dihydropyrimidine dehydrogenase (NAD+) subunit PreA: RTCIAT899_CH13740.
2. 5,6-Dihydrouracil => 3-Ureidopropionate. 5,6-Dihydrouracil + H2O <=> 3-Ureidopropionate (R02269, EC 3.5.2.2). Catalysed by dihydropyrimidinase: hydA (RTCIAT899_CH13755).
3. 3-Ureidopropionate => beta-Alanine. 3-Ureidopropionate + H2O <=> beta-Alanine + CO2 + Ammonia (R00905, EC 3.5.1.6). Catalysed by beta-ureidopropionase / N-carbamoyl-L-amino-acid hydrolase: RTCIAT899_CH02175, RTCIAT899_CH13750.
4. New starting compound: Thymine => (R)-5,6-Dihydrothymine. (R)-5,6-Dihydrothymine + NAD+ <=> Thymine + NADH + H+ (R11026, EC 1.3.1.1). Catalysed by dihydropyrimidine dehydrogenase (NAD+) subunit PreT: RTCIAT899_CH13735; dihydropyrimidine dehydrogenase (NAD+) subunit PreA: RTCIAT899_CH13740.
5. (R)-5,6-Dihydrothymine => (R)-3-Ureidoisobutyrate. (R)-5,6-Dihydrothymine + H2O <=> (R)-3-Ureidoisobutyrate (R03055, EC 3.5.2.2). Catalysed by dihydropyrimidinase: hydA.
6. (R)-3-Ureidoisobutyrate => (R)-3-Amino-2-methylpropanoate. (R)-3-Ureidoisobutyrate + H2O <=> (R)-3-Amino-2-methylpropanoate + CO2 + Ammonia (R04666, EC 3.5.1.6). Catalysed by beta-ureidopropionase / N-carbamoyl-L-amino-acid hydrolase: RTCIAT899_CH02175, RTCIAT899_CH13750.

Pantothenate biosynthesis, valine/L-aspartate => pantothenate (module M00119, partly present):
1. L-Valine <=> 3-Methyl-2-oxobutanoic acid. L-Valine + 2-Oxoglutarate <=> 3-Methyl-2-oxobutanoic acid + L-Glutamate (R01214, EC 2.6.1.42). Catalysed by branched-chain amino acid aminotransferase: RTCIAT899_CH05165, ilvE (RTCIAT899_CH15015).
2. 3-Methyl-2-oxobutanoic acid => 2-Dehydropantoate. 5,10-Methylenetetrahydrofolate + 3-Methyl-2-oxobutanoic acid + H2O <=> Tetrahydrofolate + 2-Dehydropantoate (R01226, EC 2.1.2.11). Catalysed by 3-methyl-2-oxobutanoate hydroxymethyltransferase: panB (RTCIAT899_CH11215).
3. 2-Dehydropantoate <=> (R)-Pantoate. (R)-Pantoate + NADP+ <=> 2-Dehydropantoate + NADPH + H+ (R02472, EC 1.1.1.169). Catalysed by 2-dehydropantoate 2-reductase: panE (RTCIAT899_CH07615), RTCIAT899_PC09390.
4. New starting compound: L-Aspartate => beta-Alanine. Reaction R00489. No gene is listed for this step.
5. (R)-Pantoate + beta-Alanine => Pantothenate. ATP + (R)-Pantoate + beta-Alanine <=> AMP + Diphosphate + Pantothenate (R02473, EC 6.3.2.1). Catalysed by pantoate--beta-alanine ligase: panC (RTCIAT899_CH11210).

Further reactions:
- 3-Aminopropanal => beta-Alanine. 3-Aminopropanal + NAD+ + H2O <=> beta-Alanine + NADH + H+ (R00904, EC 1.2.1.3). Catalysed by aldehyde dehydrogenase (NAD+): RTCIAT899_PC00075, RTCIAT899_PC01250, RTCIAT899_PC06200, RTCIAT899_PC08335.
- Pantetheine 4'-phosphate <=> Dephospho-CoA. Dephospho-CoA + H2O <=> Pantetheine 4'-phosphate + AMP (R03036, EC 3.6.1.9). Catalysed by nucleoside triphosphate diphosphatase: RTCIAT899_CH08700.
- CoA + Apo-[acyl-carrier protein] => Acyl-carrier protein + Adenosine 3',5'-bisphosphate. CoA + Apo-[acyl-carrier protein] <=> Adenosine 3',5'-bisphosphate + Acyl-carrier protein (R01625, EC 2.7.8.7, 2.7.8.-). Catalysed by holo-[acyl-carrier protein] synthase: acpS (RTCIAT899_CH05810); 4'-phosphopantetheinyl transferase: RTCIAT899_PC01715, RTCIAT899_PC05665.
- Pyruvate => (S)-2-Acetolactate. (S)-2-Acetolactate + CO2 <=> 2 Pyruvate (R00226, EC 2.2.1.6). Catalysed by acetolactate synthase I/II/III large subunit: ilvB (RTCIAT899_CH11020), RTCIAT899_CH11520, RTCIAT899_PC01065, RTCIAT899_PC01655, RTCIAT899_PC09370; acetolactate synthase I/III small subunit: ilvN (RTCIAT899_CH11015).
- (S)-2-Acetolactate => (R)-2,3-Dihydroxy-3-methylbutanoate. (R)-2,3-Dihydroxy-3-methylbutanoate + NADP+ <=> (S)-2-Acetolactate + NADPH + H+ (R04439, EC 1.1.1.86). Catalysed by ketol-acid reductoisomerase: ilvC (RTCIAT899_CH10885).
- (R)-2,3-Dihydroxy-3-methylbutanoate => 3-Methyl-2-oxobutanoic acid. (R)-2,3-Dihydroxy-3-methylbutanoate <=> 3-Methyl-2-oxobutanoic acid + H2O (R04441, EC 4.2.1.9). Catalysed by dihydroxy-acid dehydratase: ilvD (RTCIAT899_CH07580).
- Pantetheine => Pantetheine 4'-phosphate. ATP + Pantetheine <=> ADP + Pantetheine 4'-phosphate (R02971, EC 2.7.1.33). Catalysed by type I pantothenate kinase: coaA.
- N-((R)-Pantothenoyl)-L-cysteine => (R)-4'-Phosphopantothenoyl-L-cysteine. ATP + N-((R)-Pantothenoyl)-L-cysteine <=> ADP + (R)-4'-Phosphopantothenoyl-L-cysteine (R04391, EC 2.7.1.33). Catalysed by type I pantothenate kinase: coaA.

Modules complete in this genome:
- Valine/isoleucine biosynthesis, pyruvate => valine / 2-oxobutanoate => isoleucine (M00019)
- Pyrimidine degradation, uracil => beta-alanine, thymine => 3-aminoisobutanoate (M00046)
- Coenzyme A biosynthesis, pantothenate => CoA (M00120)
